# Cell division > cytokinesis > cell-plate formation > protein kinase (alpha-AURORA/AUR)

Organism: Manihot esculenta
Source: MapMan bin assignment (MapMan store resource 540)

Genes assigned to this bin (1):
- LOC110603411 (serine/threonine-protein kinase Aurora-1)

Identifier: 13.4.2.1
Parent bin: Cell division > cytokinesis > cell-plate formation
